# Pinene, camphor and geraniol degradation - Paremcibacter congregatus
KEGG pathway ecog00907
Organism: Paremcibacter congregatus (Prokaryotes > Bacteria > Alphaproteobacteria > Paremcibacter)
The steps and any description are KEGG's general ones. This genome's genes are matched to them by orthology.
Class: Metabolism > Metabolism of terpenoids and polyketides

Reactions:
  3-Hydroxy-3-(4-methylpent-3-en-1-yl)glutaryl-CoA => 7-Methyl-3-oxo-6-octenoyl-CoA. 3-Hydroxy-3-(4-methylpent-3-en-1-yl)glutaryl-CoA <=> 7-Methyl-3-oxo-6-octenoyl-CoA + Acetate (R08090, EC 4.1.3.4). Catalysed by hydroxymethylglutaryl-CoA lyase: FIV45_14780.
  7-Methyl-3-oxo-6-octenoyl-CoA => 5-Methylhex-4-enoyl-CoA. 7-Methyl-3-oxo-6-octenoyl-CoA + CoA <=> 5-Methylhex-4-enoyl-CoA + Acetyl-CoA (R08091, EC 2.3.1.16). Catalysed by acetyl-CoA acyltransferase: FIV45_02625, FIV45_09145, FIV45_10215.
  (2E)-5-Methylhexa-2,4-dienoyl-CoA => 3-Hydroxy-5-methylhex-4-enoyl-CoA. (2E)-5-Methylhexa-2,4-dienoyl-CoA + H2O <=> 3-Hydroxy-5-methylhex-4-enoyl-CoA (R08093, EC 4.2.1.17). Catalysed by enoyl-CoA hydratase: FIV45_18350; 3-hydroxyacyl-CoA dehydrogenase / enoyl-CoA hydratase / 3-hydroxybutyryl-CoA epimerase: FIV45_15515.
  3-Hydroxy-5-methylhex-4-enoyl-CoA => 5-Methyl-3-oxo-4-hexenoyl-CoA. 3-Hydroxy-5-methylhex-4-enoyl-CoA + NAD+ <=> 5-Methyl-3-oxo-4-hexenoyl-CoA + NADH + H+ (R08094, EC 1.1.1.35). Catalysed by 3-hydroxyacyl-CoA dehydrogenase / enoyl-CoA hydratase / 3-hydroxybutyryl-CoA epimerase: FIV45_15515.
  5-Methyl-3-oxo-4-hexenoyl-CoA => 3-Methylcrotonyl-CoA. 5-Methyl-3-oxo-4-hexenoyl-CoA + CoA <=> 3-Methylcrotonyl-CoA + Acetyl-CoA (R08095, EC 2.3.1.16). Catalysed by acetyl-CoA acyltransferase: FIV45_02625, FIV45_09145, FIV45_10215.
  cis-2-Methyl-5-isopropylhexa-2,5-dienoyl-CoA => 3-Hydroxy-2,6-dimethyl-5-methylene-heptanoyl-CoA. cis-2-Methyl-5-isopropylhexa-2,5-dienoyl-CoA + H2O <=> 3-Hydroxy-2,6-dimethyl-5-methylene-heptanoyl-CoA (R06411, EC 4.2.1.17). Catalysed by enoyl-CoA hydratase: FIV45_18350; 3-hydroxyacyl-CoA dehydrogenase / enoyl-CoA hydratase / 3-hydroxybutyryl-CoA epimerase: FIV45_15515.
  trans-2-Methyl-5-isopropylhexa-2,5-dienoyl-CoA => 3-Hydroxy-2,6-dimethyl-5-methylene-heptanoyl-CoA. trans-2-Methyl-5-isopropylhexa-2,5-dienoyl-CoA + H2O <=> 3-Hydroxy-2,6-dimethyl-5-methylene-heptanoyl-CoA (R06412, EC 4.2.1.17). Catalysed by enoyl-CoA hydratase: FIV45_18350; 3-hydroxyacyl-CoA dehydrogenase / enoyl-CoA hydratase / 3-hydroxybutyryl-CoA epimerase: FIV45_15515.
